# Bacterial chemotaxis - Sphingomonas nostoxanthinifaciens
KEGG pathway snos02030
Organism: Sphingomonas nostoxanthinifaciens (Prokaryotes > Bacteria > Alphaproteobacteria > Sphingomonas)
Projected from a reference pathway through KEGG orthologs, so not all of it need apply to this organism.
Only part of this genome's gene assignments is listed here.
Class: Cellular Processes > Cell motility

## Interactions and regulation (reference wiring, genes placed by orthology)
- cheB/K8P63_08030 [cheB]/K8P63_09260 [cheB] activates and inhibits K8P63_07990 [mcp]/K8P63_18455 [mcp]/K8P63_19225 [mcp] by demethylation.

## Genes
- fliG (K8P63_07960): flagellar motor switch protein FliG [K02410]
- fliN (K8P63_07925): flagellar motor switch protein FliN [K02417]
- K8P63_07990: MCP four helix bundle domain-containing protein [K03406]
- K8P63_18455: methyl-accepting chemotaxis protein [K03406]
- K8P63_19225: methyl-accepting chemotaxis protein [K03406]
- K8P63_08030: response regulator [K03412; EC 3.1.1.61, 3.5.1.44]
- K8P63_09260: response regulator [K03412; EC 3.1.1.61, 3.5.1.44]
- cheB (K8P63_18465): chemotaxis-specific protein-glutamate methyltransferase CheB [K03412; EC 3.1.1.61, 3.5.1.44]
